L-arginine biosynthesis in Streptomyces caeruleatus

Class: Amino-acid biosynthesis. Proteins placed by automatic annotation (unreviewed entries).

Sub-pathway: N(2)-acetyl-L-ornithine from L-glutamate
Step 1 of 4: amino-acid N-acetyltransferase (EC 2.3.1.1); glutamate N-acetyltransferase (EC 2.3.1.35). Genes: argJ (AQJ67_31010, A0A101TRX8), argJ (AQJ67_07780, A0A101U7F9)
  L-glutamate + acetyl-CoA = N-acetyl-L-glutamate + CoA + H(+) [RHEA:24292]
  N(2)-acetyl-L-ornithine + L-glutamate = N-acetyl-L-glutamate + L-ornithine [RHEA:15349]
Step 2 of 4: acetylglutamate kinase (EC 2.7.2.8). Genes: argB (AQJ67_31005, A0A101TRZ1)
  N-acetyl-L-glutamate + ATP = N-acetyl-L-glutamyl 5-phosphate + ADP [RHEA:14629]
Step 3 of 4: N-acetyl-gamma-glutamyl-phosphate reductase (EC 1.2.1.38). Genes: argC (AQJ67_31015, A0A117RLH2)
  N-acetyl-L-glutamate 5-semialdehyde + phosphate + NADP(+) = N-acetyl-L-glutamyl 5-phosphate + NADPH + H(+) [RHEA:21588]
Step 4 of 4: acetylornithine transaminase (EC 2.6.1.11). Genes: argD (AQJ67_31000, A0A101TRX5)
  N(2)-acetyl-L-ornithine + 2-oxoglutarate = N-acetyl-L-glutamate 5-semialdehyde + L-glutamate [RHEA:18049]

Sub-pathway: carbamoyl phosphate from bicarbonate
Step 1 of 1: carbamoyl-phosphate synthase (glutamine-hydrolyzing) (EC 6.3.5.5). Genes: carA (AQJ67_30475, A0A117RLE1)
  hydrogencarbonate + L-glutamine + 2 ATP + H2O = carbamoyl phosphate + L-glutamate + 2 ADP + phosphate + 2 H(+) [RHEA:18633]
  L-glutamine + H2O = L-glutamate + NH4(+) [RHEA:15889]
Step 1 of 1: carbamoyl-phosphate synthase (glutamine-hydrolyzing) (EC 6.3.5.5); carbamoyl-phosphate synthase (ammonia) (EC 6.3.4.16). Genes: carB (AQJ67_30470, A0A117RLE7)
  hydrogencarbonate + L-glutamine + 2 ATP + H2O = carbamoyl phosphate + L-glutamate + 2 ADP + phosphate + 2 H(+) [RHEA:18633]
  hydrogencarbonate + NH4(+) + 2 ATP = carbamoyl phosphate + 2 ADP + phosphate + 2 H(+) [RHEA:18029]

Sub-pathway: L-arginine from L-ornithine and carbamoyl phosphate
Step 2 of 3: argininosuccinate synthase (EC 6.3.4.5). Genes: argG (AQJ67_16835, A0A117RQB3)
  L-citrulline + L-aspartate + ATP = 2-(N(omega)-L-arginino)succinate + AMP + diphosphate + H(+) [RHEA:10932]
Step 3 of 3: argininosuccinate lyase (EC 4.3.2.1). Genes: argH (AQJ67_30960, A0A117RLH0)
  2-(N(omega)-L-arginino)succinate = fumarate + L-arginine [RHEA:24020]

Not placed at a step:
Other members. Genes: argR (AQJ67_30995, A0A101TRV8)
